Organism: Pusillibacter faecalis. Proteins placed by automatic annotation (unreviewed entries).

Sub-pathway: nicotinate D-ribonucleotide from nicotinate
Step 1 of 1: nicotinate phosphoribosyltransferase (EC 6.3.4.21). Genes: MM59RIKEN_01450 (A0A810QAV7)
  5-phospho-alpha-D-ribose 1-diphosphate + nicotinate + ATP + H2O = nicotinate beta-D-ribonucleotide + ADP + phosphate + diphosphate [RHEA:36163]

Sub-pathway: deamido-NAD(+) from nicotinate D-ribonucleotide
Step 1 of 1: nicotinate-nucleotide adenylyltransferase (EC 2.7.7.18); bis(5'-nucleosyl)-tetraphosphatase (symmetrical) (EC 3.6.1.41). Genes: nadD (MM59RIKEN_01610, A0A810Q9B0)
  nicotinate beta-D-ribonucleotide + ATP + H(+) = deamido-NAD(+) + diphosphate [RHEA:22860]
  P(1),P(4)-bis(5'-adenosyl) tetraphosphate + H2O = 2 ADP + 2 H(+) [RHEA:24252]

Sub-pathway: NAD(+) from deamido-NAD(+) (L-Gln route)
Step 1 of 1: NAD(+) synthase (glutamine-hydrolyzing) (EC 6.3.5.1). Genes: nadE (MM59RIKEN_14720, A0A810QI82)
  deamido-NAD(+) + L-glutamine + ATP + H2O = L-glutamate + AMP + diphosphate + NAD(+) + H(+) [RHEA:24384]

Pathway: NAD(+) biosynthesis (cofactor biosynthesis) in Pusillibacter faecalis.
